# Coenzyme metabolism > tetrapyrrol biosynthesis > chlorophyll metabolism > chlorophyll(ide) interconversions > chlorophyllide a oxygenase

Organism: Ostreococcus lucimarinus
Source: MapMan bin assignment (Mercator4 X4, Ensembl Plants 39)

Genes assigned to this bin (1):
- OSTLU_5015 (predicted protein)

Identifier: 7.12.6.6.1
Parent bin: Coenzyme metabolism > tetrapyrrol biosynthesis > chlorophyll metabolism > chlorophyll(ide) interconversions
